CDP-diacylglycerol biosynthesis in Verrucosispora sioxanthis

Class: Phospholipid metabolism. Proteins placed by automatic annotation (unreviewed entries).

Sub-pathway: CDP-diacylglycerol from sn-glycerol 3-phosphate
Step 3 of 3: phosphatidate cytidylyltransferase (EC 2.7.7.41). Genes: ENC19_03725 (A0A6M1L1F5)
  a 1,2-diacyl-sn-glycero-3-phosphate + CTP + H(+) = a CDP-1,2-diacyl-sn-glycerol + diphosphate [RHEA:16229]
